D-alanine biosynthesis in Streptomyces subrutilus

Class: Amino-acid biosynthesis. Proteins placed by automatic annotation (unreviewed entries).

Sub-pathway: D-alanine from L-alanine
Step 1 of 1: alanine racemase (EC 5.1.1.1). Genes: BGK67_20075 (A0A1E5PUP6), CP968_13765 (A0A5P2UJI7)
  L-alanine = D-alanine [RHEA:20249]
